Protein biosynthesis > aminoacyl-tRNA synthetase activities > valine-tRNA ligase
Daucus carota, MapMan bin assignment (PLAZA 5.0)

Identifier: 17.2.22
Parent bin: Protein biosynthesis > aminoacyl-tRNA synthetase activities

Genes assigned to this bin (2):
- DCAR_020225
- DCAR_003434
